A KEGG organism pathway
Organism: Leeuwenhoekiella palythoae (Prokaryotes > Bacteria > Bacteroidota > Leeuwenhoekiella)
The steps and any description are KEGG's general ones. This genome's genes are matched to them by orthology.
Only part of this genome's gene assignments is listed here.

Reaction sequence 1 (genes listed for only part of it):
(1) Acetyl-CoA + Oxaloacetate <=> Citrate. Citrate + CoA <=> Acetyl-CoA + H2O + Oxaloacetate (R00351, EC 2.3.3.1). Catalysed by citrate synthase: LDL79_11505.
(2) Citrate <=> cis-Aconitate. Citrate <=> cis-Aconitate + H2O (R01325, EC 4.2.1.3). Catalysed by aconitate hydratase A / 2-methylisocitrate dehydratase: LDL79_14880.
(3) cis-Aconitate <=> Isocitrate. Isocitrate <=> cis-Aconitate + H2O (R01900, EC 4.2.1.3). Catalysed by aconitate hydratase A / 2-methylisocitrate dehydratase: LDL79_14880.
(4) Isocitrate => Glyoxylate. Reaction R00479.
(5) Acetyl-CoA + Glyoxylate => (S)-Malate. Reaction R00472 or R00473 then R10612.
(6) (S)-Malate <=> Oxaloacetate. (S)-Malate + NAD+ <=> Oxaloacetate + NADH + H+ (R00342, EC 1.1.1.37). Catalysed by malate dehydrogenase: LDL79_11660.

Reaction sequence 2 (genes listed for only part of it):
(1) Propanoyl-CoA => (S)-Methylmalonyl-CoA. Reaction R01859.
(2) (S)-Methylmalonyl-CoA => (R)-Methylmalonyl-CoA. (R)-Methylmalonyl-CoA <=> (S)-Methylmalonyl-CoA (R02765, EC 5.1.99.1). Catalysed by methylmalonyl-CoA/ethylmalonyl-CoA epimerase: mce (LDL79_07270).
(3) (R)-Methylmalonyl-CoA <=> Succinyl-CoA (R00833, EC 5.4.99.2). Catalysed by methylmalonyl-CoA mutase: LDL79_16735, scpA (LDL79_16740).

Further reactions:
Acetyl-CoA => Acetoacetyl-CoA. 2 Acetyl-CoA <=> CoA + Acetoacetyl-CoA (R00238, EC 2.3.1.9). Catalysed by acetyl-CoA C-acetyltransferase: LDL79_01210.
(2S)-Ethylmalonyl-CoA <=> (2R)-Ethylmalonyl-CoA (R09979, EC 5.1.99.1). Catalysed by methylmalonyl-CoA/ethylmalonyl-CoA epimerase: mce.
Hydrogen peroxide => Oxygen. 2 Hydrogen peroxide <=> Oxygen + 2 H2O (R00009, EC 1.11.1.6). Catalysed by catalase: LDL79_01115, LDL79_05700.
Glycine => L-Serine. 5,10-Methylenetetrahydrofolate + Glycine + H2O <=> Tetrahydrofolate + L-Serine (R00945, EC 2.1.2.1). Catalysed by glycine hydroxymethyltransferase: LDL79_13575.
Hydroxypyruvate => D-Glycerate. D-Glycerate + NAD+ <=> Hydroxypyruvate + NADH + H+ (R01388, EC 1.1.1.81). Catalysed by glyoxylate/hydroxypyruvate reductase: LDL79_09360.
Hydroxypyruvate => D-Glycerate. D-Glycerate + NADP+ <=> Hydroxypyruvate + NADPH + H+ (R01392, EC 1.1.1.79, 1.1.1.81). Catalysed by glyoxylate/hydroxypyruvate reductase: LDL79_09360.
Glycine => Ammonia. Glycine + Tetrahydrofolate + NAD+ <=> 5,10-Methylenetetrahydrofolate + Ammonia + CO2 + NADH + H+ (R01221, EC 1.4.1.27). Catalysed by glycine cleavage system P protein (glycine dehydrogenase): gcvP (LDL79_11185); dihydrolipoyl dehydrogenase: lpdA (LDL79_00795), lpdA (LDL79_00960), lpdA (LDL79_09825), lpdA (LDL79_11000); glycine cleavage system T protein (aminomethyltransferase): gcvT (LDL79_14275); glycine cleavage system H protein: gcvH (LDL79_05300).
Glycolate <=> Glyoxylate. Glycolate + NADP+ <=> Glyoxylate + NADPH + H+ (R00465, EC 1.1.1.79). Catalysed by glyoxylate/hydroxypyruvate reductase: LDL79_09360.
L-Glutamate => L-Glutamine. ATP + L-Glutamate + Ammonia <=> ADP + Orthophosphate + L-Glutamine (R00253, EC 6.3.1.2). Catalysed by glutamine synthetase: LDL79_11900, LDL79_11905.
L-Glutamine + 2-Oxoglutarate => L-Glutamate. 2 L-Glutamate + 2 Oxidized ferredoxin <=> L-Glutamine + 2-Oxoglutarate + 2 Reduced ferredoxin + 2 H+ (R00021, EC 1.4.7.1). Catalysed by glutamate synthase (ferredoxin): gltB (LDL79_15180).
Hydroxypyruvate <=> 2-Hydroxy-3-oxopropanoate (R01394, EC 5.3.1.22). Catalysed by hydroxypyruvate isomerase: LDL79_08485.
D-Glycerate => 2-Phospho-D-glycerate. D-Glycerate + ATP <=> 2-Phospho-D-glycerate + ADP (R08572, EC 2.7.1.165). Catalysed by glycerate 2-kinase: LDL79_06430.
Acetate => Acetyl-CoA. ATP + Acetate + CoA <=> AMP + Diphosphate + Acetyl-CoA (R00235, EC 6.2.1.1). Catalysed by acetyl-CoA synthetase: acs (LDL79_06285).
4-Hydroxy-2-oxoglutarate <=> Pyruvate + Glyoxylate (R00470, EC 4.1.3.42). Catalysed by 2-dehydro-3-deoxyphosphogluconate aldolase / (4S)-4-hydroxy-2-oxoglutarate aldolase: LDL79_12040.
N-Formylderivatives => Formate. 10-Formyltetrahydrofolate + H2O <=> Formate + Tetrahydrofolate (R00944, EC 3.5.1.10). Catalysed by formyltetrahydrofolate deformylase: purU (LDL79_04395).

The pathway described above: Glyoxylate and dicarboxylate metabolism - Leeuwenhoekiella palythoae
KEGG pathway lpal00630
Class: Metabolism > Carbohydrate metabolism

Modules complete in this genome:
Glycine cleavage system (M00621)
